Regulon: LOC105035893 targets (part 1 of 2)
Species: Elaeis guineensis
Database: PlantRegMap
Product: uncharacterized LOC105035893
Method: promoter scan with the factor's binding motif, no further support

Genes with the motif in their promoter (2437):
LOC105031960, LOC105031976, LOC105031977, LOC105032004, LOC105032027, LOC105032047, LOC105032055, LOC105032056, LOC105032060, LOC105032124, LOC105032138, LOC105032147, LOC105032156, LOC105032159, LOC105032170, LOC105032220, LOC105032230, LOC105032233, LOC105032238, LOC105032244, LOC105032254, LOC105032310, LOC105032313, LOC105032333, LOC105032383,
LOC105032413, LOC105032414, LOC105032435, LOC105032474, LOC105032491, LOC105032495, LOC105032502, LOC105032503, LOC105032507, LOC105032532, LOC105032551, LOC105032556, LOC105032559, LOC105032565, LOC105032574, LOC105032581, LOC105032613, LOC105032621, LOC105032632, LOC105032656, LOC105032658, LOC105032670, LOC105032687, LOC105032697, LOC105032703,
LOC105032745, LOC105032749, LOC105032756, LOC105032804, LOC105032815, LOC105032825, LOC105032828, LOC105032839, LOC105032869, LOC105032870, LOC105032875, LOC105032879, LOC105032902, LOC105032906, LOC105032909, LOC105032939, LOC105032954, LOC105032991, LOC105033001, LOC105033005, LOC105033029, LOC105033031, LOC105033035, LOC105033076, LOC105033081,
LOC105033091, LOC105033100, LOC105033115, LOC105033116, LOC105033119, LOC105033130, LOC105033133, LOC105033134, LOC105033140, LOC105033141, LOC105033144, LOC105033176, LOC105033181, LOC105033187, LOC105033225, LOC105033226, LOC105033242, LOC105033248, LOC105033260, LOC105033265, LOC105033276, LOC105033282, LOC105033286, LOC105033287, LOC105033299,
LOC105033325, LOC105033345, LOC105033356, LOC105033358, LOC105033360, LOC105033368, LOC105033379, LOC105033380, LOC105033392, LOC105033400, LOC105033407, LOC105033424, LOC105033438, LOC105033446, LOC105033455, LOC105033471, LOC105033502, LOC105033513, LOC105033524, LOC105033542, LOC105033543, LOC105033546, LOC105033561, LOC105033589, LOC105033652,
LOC105033656, LOC105033674, LOC105033675, LOC105033680, LOC105033712, LOC105033757, LOC105033758, LOC105033764, LOC105033770, LOC105033774, LOC105033786, LOC105033815, LOC105033827, LOC105033830, LOC105033840, LOC105033897, LOC105033902, LOC105033919, LOC105033935, LOC105033949, LOC105033954, LOC105033955, LOC105033982, LOC105033984, LOC105033995,
LOC105034001, LOC105034027, LOC105034029, LOC105034067, LOC105034071, LOC105034072, LOC105034101, LOC105034122, LOC105034136, LOC105034184, LOC105034193, LOC105034202, LOC105034212, LOC105034236, LOC105034242, LOC105034276, LOC105034280, LOC105034283, LOC105034285, LOC105034286, LOC105034288, LOC105034308, LOC105034309, LOC105034316, LOC105034327,
LOC105034336, LOC105034342, LOC105034359, LOC105034360, LOC105034399, LOC105034402, LOC105034409, LOC105034410, LOC105034418, LOC105034425, LOC105034433, LOC105034449, LOC105034512, LOC105034513, LOC105034515, LOC105034522, LOC105034527, LOC105034535, LOC105034539, LOC105034541, LOC105034546, LOC105034547, LOC105034566, LOC105034568, LOC105034570,
LOC105034588, LOC105034589, LOC105034593, LOC105034602, LOC105034617, LOC105034635, LOC105034642, LOC105034668, LOC105034680, LOC105034712, LOC105034727, LOC105034739, LOC105034818, LOC105034873, LOC105034895, LOC105034902, LOC105034914, LOC105034916, LOC105034921, LOC105034940, LOC105034947, LOC105034949, LOC105034950, LOC105034963, LOC105034994,
LOC105034996, LOC105035008, LOC105035044, LOC105035059, LOC105035061, LOC105035066, LOC105035070, LOC105035073, LOC105035101, LOC105035117, LOC105035122, LOC105035139, LOC105035140, LOC105035148, LOC105035169, LOC105035176, LOC105035197, LOC105035198, LOC105035220, LOC105035222, LOC105035258, LOC105035272, LOC105035273, LOC105035276, LOC105035310,
LOC105035327, LOC105035354, LOC105035394, LOC105035398, LOC105035404, LOC105035415, LOC105035418, LOC105035427, LOC105035429, LOC105035436, LOC105035440, LOC105035448, LOC105035472, LOC105035485, LOC105035488, LOC105035490, LOC105035491, LOC105035492, LOC105035505, LOC105035509, LOC105035510, LOC105035541, LOC105035555, LOC105035558, LOC105035565,
LOC105035569, LOC105035571, LOC105035573, LOC105035580, LOC105035581, LOC105035583, LOC105035599, LOC105035651, LOC105035700, LOC105035710, LOC105035717, LOC105035729, LOC105035740, LOC105035743, LOC105035760, LOC105035780, LOC105035799, LOC105035815, LOC105035816, LOC105035854, LOC105035892, LOC105035900, LOC105035906, LOC105035917, LOC105035924,
LOC105035943, LOC105035950, LOC105035951, LOC105035966, LOC105035982, LOC105035983, LOC105036023, LOC105036032, LOC105036043, LOC105036048, LOC105036057, LOC105036072, LOC105036073, LOC105036093, LOC105036095, LOC105036111, LOC105036124, LOC105036130, LOC105036131, LOC105036138, LOC105036141, LOC105036160, LOC105036186, LOC105036211, LOC105036248,
LOC105036253, LOC105036279, LOC105036297, LOC105036303, LOC105036315, LOC105036341, LOC105036345, LOC105036348, LOC105036367, LOC105036371, LOC105036417, LOC105036431, LOC105036452, LOC105036483, LOC105036489, LOC105036514, LOC105036566, LOC105036578, LOC105036626, LOC105036659, LOC105036705, LOC105036734, LOC105036826, LOC105036840, LOC105036862,
LOC105036877, LOC105036886, LOC105036900, LOC105036905, LOC105036913, LOC105036914, LOC105036915, LOC105036921, LOC105036942, LOC105036944, LOC105036968, LOC105036975, LOC105036989, LOC105036999, LOC105037011, LOC105037012, LOC105037017, LOC105037023, LOC105037034, LOC105037051, LOC105037054, LOC105037057, LOC105037059, LOC105037063, LOC105037064,
LOC105037068, LOC105037082, LOC105037083, LOC105037084, LOC105037107, LOC105037120, LOC105037169, LOC105037181, LOC105037209, LOC105037221, LOC105037223, LOC105037226, LOC105037227, LOC105037244, LOC105037245, LOC105037263, LOC105037308, LOC105037309, LOC105037311, LOC105037332, LOC105037379, LOC105037380, LOC105037382, LOC105037385, LOC105037390,
LOC105037399, LOC105037436, LOC105037440, LOC105037449, LOC105037450, LOC105037482, LOC105037490, LOC105037499, LOC105037518, LOC105037532, LOC105037558, LOC105037564, LOC105037573, LOC105037575, LOC105037590, LOC105037628, LOC105037641, LOC105037642, LOC105037704, LOC105037710, LOC105037711, LOC105037732, LOC105037743, LOC105037755, LOC105037757,
LOC105037775, LOC105037821, LOC105037838, LOC105037846, LOC105037877, LOC105037894, LOC105037903, LOC105037909, LOC105037923, LOC105037954, LOC105037970, LOC105037975, LOC105037977, LOC105037982, LOC105038003, LOC105038011, LOC105038026, LOC105038084, LOC105038101, LOC105038123, LOC105038140, LOC105038141, LOC105038149, LOC105038157, LOC105038161,
LOC105038188, LOC105038196, LOC105038201, LOC105038205, LOC105038220, LOC105038221, LOC105038230, LOC105038239, LOC105038252, LOC105038264, LOC105038292, LOC105038293, LOC105038311, LOC105038313, LOC105038320, LOC105038328, LOC105038338, LOC105038350, LOC105038374, LOC105038413, LOC105038423, LOC105038428, LOC105038438, LOC105038483, LOC105038488,
LOC105038507, LOC105038512, LOC105038519, LOC105038529, LOC105038531, LOC105038545, LOC105038548, LOC105038591, LOC105038626, LOC105038657, LOC105038664, LOC105038670, LOC105038678, LOC105038688, LOC105038704, LOC105038709, LOC105038731, LOC105038734, LOC105038735, LOC105038744, LOC105038745, LOC105038753, LOC105038763, LOC105038766, LOC105038768,
LOC105038773, LOC105038792, LOC105038815, LOC105038825, LOC105038826, LOC105038837, LOC105038861, LOC105038865, LOC105038866, LOC105038876, LOC105038886, LOC105038889, LOC105038913, LOC105038924, LOC105038942, LOC105038968, LOC105038970, LOC105038975, LOC105038981, LOC105038982, LOC105038995, LOC105039001, LOC105039014, LOC105039021, LOC105039024,
LOC105039042, LOC105039061, LOC105039072, LOC105039073, LOC105039090, LOC105039098, LOC105039100, LOC105039109, LOC105039116, LOC105039137, LOC105039138, LOC105039140, LOC105039157, LOC105039198, LOC105039202, LOC105039208, LOC105039231, LOC105039236, LOC105039254, LOC105039255, LOC105039256, LOC105039269, LOC105039270, LOC105039271, LOC105039296,
LOC105039321, LOC105039324, LOC105039337, LOC105039347, LOC105039368, LOC105039370, LOC105039372, LOC105039383, LOC105039384, LOC105039388, LOC105039391, LOC105039393, LOC105039424, LOC105039432, LOC105039440, LOC105039443, LOC105039461, LOC105039471, LOC105039489, LOC105039496, LOC105039521, LOC105039546, LOC105039549, LOC105039554, LOC105039566,
LOC105039578, LOC105039595, LOC105039606, LOC105039611, LOC105039654, LOC105039659, LOC105039663, LOC105039684, LOC105039687, LOC105039701, LOC105039702, LOC105039711, LOC105039722, LOC105039724, LOC105039733, LOC105039735, LOC105039748, LOC105039753, LOC105039772, LOC105039776, LOC105039783, LOC105039787, LOC105039788, LOC105039813, LOC105039817,
LOC105039819, LOC105039831, LOC105039838, LOC105039853, LOC105039866, LOC105039896, LOC105039897, LOC105039919, LOC105039922, LOC105039925, LOC105039940, LOC105039968, LOC105039991, LOC105039993, LOC105039999, LOC105040000, LOC105040002, LOC105040016, LOC105040026, LOC105040031, LOC105040047, LOC105040049, LOC105040060, LOC105040067, LOC105040076,
LOC105040082, LOC105040096, LOC105040100, LOC105040136, LOC105040155, LOC105040158, LOC105040164, LOC105040168, LOC105040197, LOC105040206, LOC105040209, LOC105040269, LOC105040300, LOC105040302, LOC105040309, LOC105040328, LOC105040334, LOC105040354, LOC105040363, LOC105040365, LOC105040376, LOC105040377, LOC105040379, LOC105040392, LOC105040419,
LOC105040441, LOC105040451, LOC105040455, LOC105040467, LOC105040484, LOC105040488, LOC105040493, LOC105040506, LOC105040522, LOC105040526, LOC105040527, LOC105040543, LOC105040589, LOC105040599, LOC105040620, LOC105040707, LOC105040729, LOC105040734, LOC105040740, LOC105040763, LOC105040766, LOC105040770, LOC105040778, LOC105040781, LOC105040792,
LOC105040803, LOC105040808, LOC105040830, LOC105040838, LOC105040840, LOC105040841, LOC105040848, LOC105040853, LOC105040860, LOC105040864, LOC105040868, LOC105040877, LOC105040890, LOC105040895, LOC105040898, LOC105040912, LOC105040919, LOC105040921, LOC105040923, LOC105040924, LOC105040928, LOC105040934, LOC105040937, LOC105040948, LOC105040971,
LOC105040991, LOC105040992, LOC105041043, LOC105041088, LOC105041092, LOC105041098, LOC105041131, LOC105041146, LOC105041157, LOC105041171, LOC105041173, LOC105041180, LOC105041217, LOC105041239, LOC105041269, LOC105041271, LOC105041272, LOC105041276, LOC105041284, LOC105041298, LOC105041310, LOC105041311, LOC105041325, LOC105041326, LOC105041333,
LOC105041359, LOC105041369, LOC105041372, LOC105041394, LOC105041411, LOC105041437, LOC105041440, LOC105041457, LOC105041464, LOC105041467, LOC105041468, LOC105041476, LOC105041504, LOC105041536, LOC105041539, LOC105041547, LOC105041550, LOC105041555, LOC105041576, LOC105041590, LOC105041595, LOC105041596, LOC105041611, LOC105041617, LOC105041618,
LOC105041623, LOC105041658, LOC105041659, LOC105041701, LOC105041704, LOC105041707, LOC105041708, LOC105041756, LOC105041767, LOC105041779, LOC105041799, LOC105041806, LOC105041809, LOC105041831, LOC105041832, LOC105041838, LOC105041844, LOC105041848, LOC105041850, LOC105041895, LOC105041899, LOC105041913, LOC105041928, LOC105041943, LOC105041993,
LOC105041994, LOC105042001, LOC105042005, LOC105042012, LOC105042022, LOC105042024, LOC105042042, LOC105042046, LOC105042050, LOC105042067, LOC105042080, LOC105042095, LOC105042111, LOC105042133, LOC105042143, LOC105042153, LOC105042154, LOC105042160, LOC105042174, LOC105042189, LOC105042200, LOC105042203, LOC105042222, LOC105042231, LOC105042294,
LOC105042297, LOC105042298, LOC105042300, LOC105042330, LOC105042332, LOC105042342, LOC105042387, LOC105042395, LOC105042397, LOC105042402, LOC105042403, LOC105042406, LOC105042418, LOC105042423, LOC105042447, LOC105042448, LOC105042451, LOC105042460, LOC105042468, LOC105042489, LOC105042497, LOC105042507, LOC105042518, LOC105042531, LOC105042532,
LOC105042533, LOC105042543, LOC105042591, LOC105042592, LOC105042604, LOC105042623, LOC105042641, LOC105042682, LOC105042696, LOC105042704, LOC105042706, LOC105042714, LOC105042726, LOC105042733, LOC105042762, LOC105042766, LOC105042774, LOC105042860, LOC105042862, LOC105042880, LOC105042904, LOC105042908, LOC105042915, LOC105042934, LOC105042943,
LOC105042949, LOC105042968, LOC105042996, LOC105043014, LOC105043054, LOC105043055, LOC105043059, LOC105043073, LOC105043080, LOC105043114, LOC105043123, LOC105043126, LOC105043142, LOC105043154, LOC105043158, LOC105043169, LOC105043171, LOC105043200, LOC105043205, LOC105043220, LOC105043233, LOC105043239, LOC105043244, LOC105043252, LOC105043279,
LOC105043291, LOC105043298, LOC105043300, LOC105043307, LOC105043334, LOC105043341, LOC105043350, LOC105043358, LOC105043377, LOC105043398, LOC105043399, LOC105043400, LOC105043417, LOC105043423, LOC105043436, LOC105043453, LOC105043467, LOC105043489, LOC105043507, LOC105043541, LOC105043574, LOC105043601, LOC105043621, LOC105043623, LOC105043624,
LOC105043650, LOC105043704, LOC105043713, LOC105043728, LOC105043750, LOC105043751, LOC105043755, LOC105043782, LOC105043787, LOC105043788, LOC105043804, LOC105043811, LOC105043820, LOC105043822, LOC105043838, LOC105043848, LOC105043866, LOC105043880, LOC105043883, LOC105043888, LOC105043908, LOC105043918, LOC105043919, LOC105043926, LOC105043933,
LOC105043937, LOC105043940, LOC105043942, LOC105043945, LOC105043947, LOC105043948, LOC105043968, LOC105043973, LOC105043993, LOC105044001, LOC105044004, LOC105044014, LOC105044029, LOC105044042, LOC105044053, LOC105044084, LOC105044086, LOC105044114, LOC105044121, LOC105044131, LOC105044140, LOC105044164, LOC105044170, LOC105044177, LOC105044184,
LOC105044185, LOC105044201, LOC105044202, LOC105044274, LOC105044277, LOC105044323, LOC105044342, LOC105044363, LOC105044367, LOC105044403, LOC105044408, LOC105044411, LOC105044424, LOC105044432, LOC105044438, LOC105044455, LOC105044459, LOC105044460, LOC105044481, LOC105044496, LOC105044506, LOC105044520, LOC105044562, LOC105044565, LOC105044575,
LOC105044580, LOC105044585, LOC105044591, LOC105044595, LOC105044596, LOC105044611, LOC105044619, LOC105044632, LOC105044634, LOC105044640, LOC105044641, LOC105044642, LOC105044645, LOC105044646, LOC105044664, LOC105044668, LOC105044675, LOC105044678, LOC105044685, LOC105044687, LOC105044688, LOC105044695, LOC105044701, LOC105044704, LOC105044757,
LOC105044779, LOC105044781, LOC105044782, LOC105044809, LOC105044822, LOC105044861, LOC105044866, LOC105044900, LOC105044903, LOC105044914, LOC105044917, LOC105044929, LOC105044942, LOC105044944, LOC105044945, LOC105044947, LOC105044988, LOC105044993, LOC105045004, LOC105045044, LOC105045045, LOC105045076, LOC105045077, LOC105045078, LOC105045079,
LOC105045112, LOC105045130, LOC105045160, LOC105045169, LOC105045172, LOC105045175, LOC105045181, LOC105045204, LOC105045205, LOC105045251, LOC105045252, LOC105045264, LOC105045265, LOC105045272, LOC105045296, LOC105045311, LOC105045330, LOC105045338, LOC105045355, LOC105045358, LOC105045382, LOC105045383, LOC105045389, LOC105045401, LOC105045402,
LOC105045423, LOC105045457, LOC105045464, LOC105045466, LOC105045491, LOC105045493, LOC105045513, LOC105045514, LOC105045516, LOC105045542, LOC105045562, LOC105045603, LOC105045612, LOC105045624, LOC105045647, LOC105045659, LOC105045661, LOC105045663, LOC105045681, LOC105045686, LOC105045697, LOC105045719, LOC105045749, LOC105045752, LOC105045756,
LOC105045760, LOC105045771, LOC105045791, LOC105045800, LOC105045827, LOC105045829, LOC105045835, LOC105045840, LOC105045869, LOC105045881, LOC105045886, LOC105045894, LOC105045895, LOC105045901, LOC105045910, LOC105045913, LOC105045925, LOC105045957, LOC105045967, LOC105045990, LOC105045996, LOC105046007, LOC105046009, LOC105046011, LOC105046042,
LOC105046055, LOC105046058, LOC105046069, LOC105046092, LOC105046104, LOC105046117, LOC105046134, LOC105046138, LOC105046160, LOC105046170, LOC105046177, LOC105046182, LOC105046183, LOC105046194, LOC105046197, LOC105046206, LOC105046208, LOC105046216, LOC105046218, LOC105046222, LOC105046244, LOC105046257, LOC105046301, LOC105046326, LOC105046344,
LOC105046348, LOC105046357, LOC105046358, LOC105046360, LOC105046363, LOC105046387, LOC105046391, LOC105046406, LOC105046413, LOC105046415, LOC105046417, LOC105046418, LOC105046424, LOC105046441, LOC105046444, LOC105046445, LOC105046452, LOC105046474, LOC105046476, LOC105046530, LOC105046568, LOC105046577, LOC105046585, LOC105046599, LOC105046606,
LOC105046614, LOC105046615, LOC105046617, LOC105046621, LOC105046624, LOC105046643, LOC105046681, LOC105046722, LOC105046726, LOC105046729, LOC105046778, LOC105046784, LOC105046819, LOC105046830, LOC105046864, LOC105046895, LOC105046930, LOC105046969, LOC105046973, LOC105046976, LOC105046978, LOC105046996, LOC105047014, LOC105047035, LOC105047039,
LOC105047050, LOC105047142, LOC105047168, LOC105047175, LOC105047202, LOC105047206, LOC105047210, LOC105047219, LOC105047220, LOC105047222, LOC105047236, LOC105047249, LOC105047256, LOC105047263, LOC105047309, LOC105047312, LOC105047317, LOC105047345, LOC105047353, LOC105047368, LOC105047380, LOC105047388, LOC105047405, LOC105047424, LOC105047430,
LOC105047435, LOC105047438, LOC105047450, LOC105047451, LOC105047452, LOC105047458, LOC105047477, LOC105047478, LOC105047491, LOC105047494, LOC105047548, LOC105047569, LOC105047589, LOC105047606, LOC105047613, LOC105047615, LOC105047617, LOC105047654, LOC105047660, LOC105047665, LOC105047681, LOC105047700, LOC105047739, LOC105047752, LOC105047761
